Heme O biosynthesis in Dactylococcopsis salina PCC 8305

Class: Porphyrin-containing compound metabolism. Proteins placed by automatic annotation (unreviewed entries).

Sub-pathway: heme O from protoheme
Step 1 of 1: heme o synthase (EC 2.5.1.141). Genes: ctaB (Dacsa_0129, K9YPY7)
  heme b + (2E,6E)-farnesyl diphosphate + H2O = Fe(II)-heme o + diphosphate [RHEA:28070]
